Vitamin digestion and absorption - Opisthocomus hoazin (hoatzin)
KEGG pathway oha04977
Organism: Opisthocomus hoazin (hoatzin) (Eukaryotes > Animals > Birds > other Neoaves)
Projected from a reference pathway through KEGG orthologs, so not all of it need apply to this organism.
Class: Organismal Systems > Digestive system

Vitamins are a diverse and chemically unrelated group of organic substances that share a common feature of being essential for normal health and well-being. They catalyze numerous biochemical reactions. Because humans and other mammals cannot synthesize these compounds (except for some synthesis of niacin), they must obtain them from exogenous sources via intestinal absorption. Vitamins are classified based on their solubility in water or fat. Most of the water-soluble vitamins are transported across the small intestinal membrane by carrier-mediated mechanisms, but vitamin B12, cobalamin, is transported by a receptor-mediated mechanism. Intestinal absorption of fat-soluble vitamins requires all of the processes needed for fat absorption. After digestion, these vitamins and the products of pancreatic hydrolysis of triglycerides (TG) are emulsified by bile salts to form mixed micelles which are taken up by intestinal enterocytes and incorporated into chylomicrons (CM). CM are then secreted into the lymphatic system, and finally moves into the plasma.

Interactions and regulation (reference wiring, genes placed by orthology):
* Key: -> activation, -| inhibition, => induced expression, =| repressed expression, --- binding, -+- dissociation, ..> indirect effect, -/- lost interaction, ... state change.
* CUBN --- AMN
* Cyanocobalamin/Methylcobalamin/Cobamide coenzyme --- CUBN
* Cyanocobalamin/Methylcobalamin/Cobamide coenzyme --- MMACHC

Genes:
* CUBN (104332501): LOW QUALITY PROTEIN: cubilin [K14616]
* AMN (104331583): LOW QUALITY PROTEIN: protein amnionless [K18259]
* LMBRD1 (104334789): probable lysosomal cobalamin transporter [K14617]
* ABCD4 (104334018): ATP-binding cassette sub-family [K05678; EC 7.6.2.8]
* member: 1 [K05678; EC 7.6.2.8]
* (ALD),: member 2 [EC:7.6.2.4]
* MMACHC (104339497): methylmalonic aciduria and homocystinuria type [K14618; EC 1.16.1.6, 2.5.1.151]
